Pathway: Histidine metabolism - Hymenobacter sediminicola
KEGG pathway hsk00340
Organism: Hymenobacter sediminicola (Prokaryotes > Bacteria > Bacteroidota > Hymenobacter)
Derived from the reference map by orthology, which does not show that the pathway is active here.
Only part of this genome's gene assignments is listed here.
Class: Metabolism > Amino acid metabolism

Histidine biosynthesis, PRPP => histidine (module M00026, complete in this genome):
1. 5-Phospho-alpha-D-ribose 1-diphosphate <=> 1-(5-Phospho-D-ribosyl)-ATP. 1-(5-Phospho-D-ribosyl)-ATP + Diphosphate <=> ATP + 5-Phospho-alpha-D-ribose 1-diphosphate (R01071, EC 2.4.2.17). Catalysed by ATP phosphoribosyltransferase: H4317_09475.
2. 1-(5-Phospho-D-ribosyl)-ATP => Phosphoribosyl-AMP. 1-(5-Phospho-D-ribosyl)-ATP + H2O <=> Phosphoribosyl-AMP + Diphosphate (R04035, EC 3.6.1.31). Catalysed by phosphoribosyl-AMP cyclohydrolase / phosphoribosyl-ATP pyrophosphohydrolase: H4317_09440.
3. Phosphoribosyl-AMP => 5-(5-Phospho-D-ribosylaminoformimino)-1-(5-phosphoribosyl)-imidazole-4-carboxamide. Phosphoribosyl-AMP + H2O <=> 5-(5-Phospho-D-ribosylaminoformimino)-1-(5-phosphoribosyl)-imidazole-4-carboxamide (R04037, EC 3.5.4.19). Catalysed by phosphoribosyl-AMP cyclohydrolase / phosphoribosyl-ATP pyrophosphohydrolase: H4317_09440.
4. 5-(5-Phospho-D-ribosylaminoformimino)-1-(5-phosphoribosyl)-imidazole-4-carboxamide <=> N-(5'-Phospho-D-1'-ribulosylformimino)-5-amino-1-(5''-phospho-D-ribosyl)-4-imidazolecarboxamide (R04640, EC 5.3.1.16). Catalysed by phosphoribosylformimino-5-aminoimidazole carboxamide ribotide isomerase: hisA (H4317_09450).
5. N-(5'-Phospho-D-1'-ribulosylformimino)-5-amino-1-(5''-phospho-D-ribosyl)-4-imidazolecarboxamide => D-erythro-1-(Imidazol-4-yl)glycerol 3-phosphate. N-(5'-Phospho-D-1'-ribulosylformimino)-5-amino-1-(5''-phospho-D-ribosyl)-4-imidazolecarboxamide + L-Glutamine <=> D-erythro-1-(Imidazol-4-yl)glycerol 3-phosphate + 1-(5'-Phosphoribosyl)-5-amino-4-imidazolecarboxamide + L-Glutamate (R04558, EC 4.3.2.10). Catalysed by imidazole glycerol-phosphate synthase subunit HisF: hisF (H4317_09445); imidazole glycerol-phosphate synthase subunit HisH: hisH (H4317_09455).
6. D-erythro-1-(Imidazol-4-yl)glycerol 3-phosphate => 3-(Imidazol-4-yl)-2-oxopropyl phosphate. D-erythro-1-(Imidazol-4-yl)glycerol 3-phosphate <=> 3-(Imidazol-4-yl)-2-oxopropyl phosphate + H2O (R03457, EC 4.2.1.19). Catalysed by imidazoleglycerol-phosphate dehydratase / histidinol-phosphatase: hisB (H4317_09460).
7. 3-(Imidazol-4-yl)-2-oxopropyl phosphate <=> L-Histidinol phosphate. L-Histidinol phosphate + 2-Oxoglutarate <=> 3-(Imidazol-4-yl)-2-oxopropyl phosphate + L-Glutamate (R03243, EC 2.6.1.9). Catalysed by histidinol-phosphate aminotransferase: hisC (H4317_09465).
8. L-Histidinol phosphate => L-Histidinol. L-Histidinol phosphate + H2O <=> L-Histidinol + Orthophosphate (R03013, EC 3.1.3.15). Catalysed by imidazoleglycerol-phosphate dehydratase / histidinol-phosphatase: hisB.
9. L-Histidinol => L-Histidinal. L-Histidinol + NAD+ <=> L-Histidinal + NADH + H+ (R03012, EC 1.1.1.23). Catalysed by histidinol dehydrogenase: hisD (H4317_09470).
10. L-Histidinal => L-Histidine. L-Histidinal + H2O + NAD+ <=> L-Histidine + NADH + H+ (R01163, EC 1.1.1.23). Catalysed by histidinol dehydrogenase: hisD.

Histidine degradation, histidine => N-formiminoglutamate => glutamate (module M00045, complete in this genome):
1. L-Histidine => Urocanate. L-Histidine <=> Urocanate + Ammonia (R01168, EC 4.3.1.3). Catalysed by histidine ammonia-lyase: hutH (H4317_11355).
2. Urocanate => 4-Imidazolone-5-propanoate. 4-Imidazolone-5-propanoate <=> Urocanate + H2O (R02914, EC 4.2.1.49). Catalysed by urocanate hydratase: hutU (H4317_12835).
3. 4-Imidazolone-5-propanoate => N-Formimino-L-glutamate. 4-Imidazolone-5-propanoate + H2O <=> N-Formimino-L-glutamate (R02288, EC 3.5.2.7). Catalysed by imidazolonepropionase: H4317_12620.
4. N-Formimino-L-glutamate => N-Formyl-L-glutamate. Reaction R02286.
5. N-Formyl-L-glutamate => L-Glutamate. Reaction R00525.
* Alternative to steps 4-5: N-Formimino-L-glutamate => L-Glutamate. N-Formimino-L-glutamate + H2O <=> L-Glutamate + Formamide (R02285, EC 3.5.3.8). Catalysed by formiminoglutamase: H4317_12855.

Further reactions:
* L-Histidine => Hercynine. L-Histidine + 3 S-Adenosyl-L-methionine + H+ <=> Hercynine + 3 S-Adenosyl-L-homocysteine (R01169, EC 2.1.1.44). Catalysed by L-histidine Nalpha-methyltransferase: egtD (H4317_07215).
* Imidazole-4-acetaldehyde => Imidazole-4-acetate. Imidazole-4-acetaldehyde + NAD+ + H2O <=> Imidazole-4-acetate + NADH + H+ (R04065, EC 1.2.1.3). Catalysed by aldehyde dehydrogenase (NAD+): H4317_02070.

Modules complete in this genome:
* Histidine biosynthesis, PRPP => histidine (M00026)
* Histidine degradation, histidine => N-formiminoglutamate => glutamate (M00045)
